Glycerophospholipid metabolism in Bacillus vallismortis DV1 F 3 (part 1 of 2)
Subsystem of AGORA2 Bacillus vallismortis DV1 F 3, a genome-scale metabolic model of Bacillus vallismortis DV1 F 3, version 2.01. It holds 182 reactions and 34 genes.

reaction | equation | compartment | EC | gene rule | PMID
AIHPDCOATA: 14-methyl-hexa-decanoyl-ACP[acyl-carrier-protein] transferase | 14-methyl-hexa-decanoyl-ACP + CoA <=> acyl carrier protein + fa12coa,Anteiso-C17:0 CoA Anteisoheptadecanoyl-CoA | cytosol | 2.3.1.180 | g.23549.CDS.1458 or g.23549.CDS.1212 or g.23549.CDS.1331 or g.23549.CDS.377 or g.23549.CDS.1502 or g.23549.CDS.1208 | -
2MBCOATA: 2-methylbutanoyl-CoA[acyl-carrier-protein] transferase | 2-methylbutanoyl-CoA(4-) + acyl carrier protein <=> 2-methylbutanoyl-ACP,2-methylbutyryl-ACP + CoA | cytosol | 2.3.1.180 | g.23549.CDS.1331 or g.23549.CDS.1212 or g.23549.CDS.1458 or g.23549.CDS.1502 or g.23549.CDS.1208 or g.23549.CDS.377 | -
AIPDCOATA: 12-methyl-tetra-decanoyl-ACP[acyl-carrier-protein] transferase | 12-methyl-tetra-decanoyl-ACP + CoA <=> acyl carrier protein + fa4coa,Anteiso-C15:0 CoA Anteisopentadecanoyl-CoA | cytosol | 2.3.1.180 | g.23549.CDS.1331 or g.23549.CDS.1212 or g.23549.CDS.1458 or g.23549.CDS.1502 or g.23549.CDS.1208 or g.23549.CDS.377 | -
IBCOATA: 2-methylpropionyl-CoA[acyl-carrier-protein] transferase | acyl carrier protein + isobutyryl-CoA(4-) <=> 2-methylpropionyl-ACP,isobutyryl-ACP + CoA | cytosol | 2.3.1.180 | g.23549.CDS.1208 or g.23549.CDS.1502 or g.23549.CDS.377 or g.23549.CDS.1331 or g.23549.CDS.1212 or g.23549.CDS.1458 | -
IHDCOATA: 14-methyl-pentadecanoyl-ACP[acyl-carrier-protein] transferase | 14-methyl-pentadecanoyl-ACP + CoA <=> acyl carrier protein + fa6coa,Iso-C16:0 CoA Isohexadecanoyl-CoA | cytosol | 2.3.1.180 | g.23549.CDS.1331 or g.23549.CDS.1458 or g.23549.CDS.1212 or g.23549.CDS.1208 or g.23549.CDS.1502 or g.23549.CDS.377 | -
IHPDCOATA: 15-methyl-hexa-decanoyl-ACP[acyl-carrier-protein] transferase | 15-methyl-hexa-decanoyl-ACP + CoA <=> acyl carrier protein + fa11coa, Iso-C17:0 CoA Isoheptadecanoyl-CoA | cytosol | 2.3.1.180 | g.23549.CDS.1208 or g.23549.CDS.1502 or g.23549.CDS.377 or g.23549.CDS.1331 or g.23549.CDS.1458 or g.23549.CDS.1212 | -
IPDCOATA: 13-methyl-tetra-decanoyl-ACP[acyl-carrier-protein] transferase | 13-methyl-tetra-decanoyl-ACP + CoA <=> acyl carrier protein + fa3coa,Iso-C15:0 CoA Isopentadecanoyl-CoA | cytosol | 2.3.1.180 | g.23549.CDS.1331 or g.23549.CDS.1212 or g.23549.CDS.1458 or g.23549.CDS.1502 or g.23549.CDS.1208 or g.23549.CDS.377 | -
ITDCOATA: 12-methyl-tridecanoyl-ACP[acyl-carrier-protein] transferase | 12-methyl-tridecanoyl-ACP + CoA <=> acyl carrier protein + fa1coa,Iso-C14:0 CoA Isotetradecanoyl-CoA | cytosol | 2.3.1.180 | g.23549.CDS.377 or g.23549.CDS.1502 or g.23549.CDS.1208 or g.23549.CDS.1458 or g.23549.CDS.1212 or g.23549.CDS.1331 | -
IVCOATA: 3-methylbutanoyl-CoA[acyl-carrier-protein] transferase | acyl carrier protein + Isovaleryl-CoA <=> 3-methylbutanoyl-ACP,isovaleryl-ACP + CoA | cytosol | 2.3.1.180 | g.23549.CDS.1331 or g.23549.CDS.1458 or g.23549.CDS.1212 or g.23549.CDS.1502 or g.23549.CDS.1208 or g.23549.CDS.377 | -
PMTCOATA: hexadecanoyl-ACP[acyl-carrier-protein] transferase | CoA + Palmitoyl-ACP (n-C16:0ACP) <=> acyl carrier protein + Palmitoyl-CoA (n-C16:0CoA) | cytosol | 2.3.1.180 | g.23549.CDS.1208 or g.23549.CDS.1502 or g.23549.CDS.377 or g.23549.CDS.1331 or g.23549.CDS.1212 or g.23549.CDS.1458 | -
STCOATA: stearyl-ACP[acyl-carrier-protein] transferase | CoA + Octadecanoyl-ACP (n-C18:0ACP) <=> acyl carrier protein + Stearoyl-CoA (n-C18:0CoA) | cytosol | 2.3.1.180 | g.23549.CDS.1212 or g.23549.CDS.1458 or g.23549.CDS.1331 or g.23549.CDS.377 or g.23549.CDS.1208 or g.23549.CDS.1502 | -
TDCOATA: tetradecanoyl-ACP[acyl-carrier-protein] transferase | CoA + Myristoyl-ACP (n-C14:0ACP) <=> acyl carrier protein + Tetradecanoyl-CoA (n-C14:0CoA) | cytosol | 2.3.1.180 | g.23549.CDS.1458 or g.23549.CDS.1212 or g.23549.CDS.1331 or g.23549.CDS.377 or g.23549.CDS.1502 or g.23549.CDS.1208 | -
ACOAAGPAT140: myristoyl-1-acylglycerol-3-phosphate O-acyltransferase | 1-tetradecanoyl-sn-glycerol 3-phosphate + Tetradecanoyl-CoA (n-C14:0CoA) => CoA + 1,2-ditetradecanoyl-sn-glycerol 3-phosphate | cytosol | 2.3.1.51 | g.23549.CDS.1161 | -
DASYN140: CDP-diacylglycerol synthetase (n-C14:0) | CTP + H+ + 1,2-ditetradecanoyl-sn-glycerol 3-phosphate => CDP-1,2-ditetradecanoylglycerol + Diphosphate | cytosol | 2.7.7.41 | g.23549.CDS.639 | -
PGSA140: Phosphatidylglycerol synthase (n-C14:0) | CDP-1,2-ditetradecanoylglycerol + Glycerol 3-phosphate => CMP + H+ + Phosphatidylglycerophosphate (ditetradecanoyl, n-C14:0) | cytosol | 2.7.8.5 | g.23549.CDS.166 | -
PSSA140: Phosphatidylserine syntase (n-C14:0) | CDP-1,2-ditetradecanoylglycerol + L-serine => CMP + H+ + phosphatidylserine (ditetradecanoyl, n-C14:0) | cytosol | 2.7.8.8 | g.23549.CDS.3921 | -
PSD140: Phosphatidylserine decarboxylase (n-C14:0) | H+ + phosphatidylserine (ditetradecanoyl, n-C14:0) => CO2 + phosphatidylethanolamine (ditetradecanoyl, n-C14:0) | cytosol | 4.1.1.65 | g.23549.CDS.4216 | -
ACOAAGPAT180: stearoyl-1-acylglycerol-3-phosphate O-acyltransferase | 1-octadecanoyl-sn-glycerol 3-phosphate + Stearoyl-CoA (n-C18:0CoA) => CoA + 1,2-dioctadecanoyl-sn-glycerol 3-phosphate | cytosol | 2.3.1.51 | g.23549.CDS.1161 | -
DASYN180: CDP-diacylglycerol synthetase (n-C18:0) | CTP + H+ + 1,2-dioctadecanoyl-sn-glycerol 3-phosphate => CDP-1,2-dioctadecanoylglycerol + Diphosphate | cytosol | 2.7.7.41 | g.23549.CDS.639 | -
PGSA180: Phosphatidylglycerol synthase (n-C18:0) | CDP-1,2-dioctadecanoylglycerol + Glycerol 3-phosphate => CMP + H+ + Phosphatidylglycerophosphate (dioctadecanoyl, n-C18:0) | cytosol | 2.7.8.5 | g.23549.CDS.166 | -
PGPP180: phosphatidylglycerol phosphate phosphatase (n-C18:0) | H2O + Phosphatidylglycerophosphate (dioctadecanoyl, n-C18:0) => Phosphatidylglycerol (dioctadecanoyl, n-C18:0) + phosphate | cytosol | 3.1.3.27 | - | -
CLPNS180: stearoyl-cardiolipin synthase | 2 Phosphatidylglycerol (dioctadecanoyl, n-C18:0) <=> cardiolipin (tetraoctadecanoyl, n-C18:0) + Glycerol | cytosol | 2.7.8.- | g.23549.CDS.1487 or g.23549.CDS.998 or g.23549.CDS.1493 | -
CLPNS140: myristoyl-cardiolipin synthase | 2 Phosphatidylglycerol (ditetradecanoyl, n-C14:0) <=> cardiolipin (tetratetradecanoyl, n-C14:0) + Glycerol | cytosol | 2.7.8.- | g.23549.CDS.1493 or g.23549.CDS.1487 or g.23549.CDS.998 | -
CLPNS160: palmitoyl-cardiolipin synthase | 2 Phosphatidylglycerol (dihexadecanoyl, n-C16:0) <=> cardiolipin (tetrahexadecanoyl, n-C16:0) + Glycerol | cytosol | 2.7.8.- | g.23549.CDS.1493 or g.23549.CDS.1487 or g.23549.CDS.998 | -
CLPNSAI15: anteisopentadecanoyl-cardiolipin synthase | 2 Phosphatidylglycerol (12-methyl-tetradecanoyl, anteiso-C15) <=> cardiolipin (12-methyl-tetradecanoyl, anteiso-C15) + Glycerol | cytosol | 2.7.8.- | g.23549.CDS.1493 or g.23549.CDS.998 or g.23549.CDS.1487 | -
CLPNSAI17: anteisoheptadecanoyl-cardiolipin synthase | 2 Phosphatidylglycerol (14-methyl-hexadecanoyl, anteiso-C17) <=> cardiolipin (14-methyl-hexadecanoyl, anteiso-C17) + Glycerol | cytosol | 2.7.8.- | g.23549.CDS.998 or g.23549.CDS.1487 or g.23549.CDS.1493 | -
CLPNSI14: isotetradecanoyl-cardiolipin synthase | 2 Phosphatidylglycerol (12-methyltridecanoyl, iso-C14) <=> cardiolipin (12-methyl-tridecanoyl, iso-C14) + Glycerol | cytosol | 2.7.8.- | g.23549.CDS.998 or g.23549.CDS.1487 or g.23549.CDS.1493 | -
CLPNSI15: isopentadecanoyl-cardiolipin synthase | 2 Phosphatidylglycerol (13-methyltetradecanoyl, iso-C15) <=> cardiolipin (13-methyl-tetradecanoyl, iso-C15) + Glycerol | cytosol | 2.7.8.- | g.23549.CDS.1493 or g.23549.CDS.998 or g.23549.CDS.1487 | -
CLPNSI16: isohexadecanoyl-cardiolipin synthase | 2 Phosphatidylglycerol (14-methylpentadecanoyl, iso-C16) <=> cardiolipin (14-methyl-pentadecanoyl, iso-C16) + Glycerol | cytosol | 2.7.8.- | g.23549.CDS.1487 or g.23549.CDS.998 or g.23549.CDS.1493 | -
CLPNSI17: isoheptadecanoyl-cardiolipin synthase | 2 Phosphatidylglycerol (15-methyl-hexadecanoyl, iso-C17) <=> cardiolipin (15-methyl-hexadecanoyl, iso-C17) + Glycerol | cytosol | 2.7.8.- | g.23549.CDS.998 or g.23549.CDS.1487 or g.23549.CDS.1493 | -
GLYK: Glycerol Kinase | ATP + Glycerol => ADP + Glycerol 3-phosphate + H+ | cytosol | 2.7.1.30 | g.23549.CDS.258 | -
G3PAT120: glycerol-3-phosphate acyltransferase (C12:0) | Dodecanoyl-ACP (n-C12:0ACP) + Glycerol 3-phosphate => 1-acyl-sn-glycerol 3-phosphate(2-) + acyl carrier protein | cytosol | 2.3.1.15 | g.23549.CDS.1031 and (g.23549.CDS.632 or g.23549.CDS.338) | -
AGPAT120: 1-tetradecanoyl-sn-glycerol 3-phosphate O-acyltransferase (n-C12:0) | 1-acyl-sn-glycerol 3-phosphate(2-) + Dodecanoyl-ACP (n-C12:0ACP) => acyl carrier protein + 1,2-didodecanoyl-sn-glycerol 3-phosphate | cytosol | 2.3.1.51 | g.23549.CDS.1161 | -
DASYN120: CDP-diacylglycerol synthetase (n-C12:0) | CTP + H+ + 1,2-didodecanoyl-sn-glycerol 3-phosphate => CDP-1,2-didodecanoylglycerol + Diphosphate | cytosol | 2.7.7.41 | g.23549.CDS.639 | -
PGSA120: Phosphatidylglycerol synthase (n-C12:0) | CDP-1,2-didodecanoylglycerol + Glycerol 3-phosphate => CMP + H+ + Phosphatidylglycerophosphate (didodecanoyl, n-C12:0) | cytosol | 2.7.8.5 | g.23549.CDS.166 | -
PSSA120: Phosphatidylserine syntase (n-C12:0) | CDP-1,2-didodecanoylglycerol + L-serine => CMP + H+ + phosphatidylserine (didodecanoyl, n-C12:0) | cytosol | 2.7.8.8 | g.23549.CDS.3921 | -
PSD120: Phosphatidylserine decarboxylase (n-C12:0) | H+ + phosphatidylserine (didodecanoyl, n-C12:0) => CO2 + phosphatidylethanolamine (didodecanoyl, n-C12:0) | cytosol | 4.1.1.65 | g.23549.CDS.4216 | -
LPLIPAL1A120: Lysophospholipase L1 (2-acylglycerophosphotidate, n-C12:0) | 1-acyl-sn-glycerol 3-phosphate(2-) + H2O => laurate + Glycerol 3-phosphate + H+ | cytosol | 3.1.1.5 | g.23549.CDS.2219 | -
G3PAT140: glycerol-3-phosphate acyltransferase (C14:0) | Glycerol 3-phosphate + Myristoyl-ACP (n-C14:0ACP) => 1-tetradecanoyl-sn-glycerol 3-phosphate + acyl carrier protein | cytosol | 2.3.1.15 | g.23549.CDS.1031 and (g.23549.CDS.338 or g.23549.CDS.632) | -
AGPAT140: 1-tetradecanoyl-sn-glycerol 3-phosphate O-acyltransferase (n-C14:0) | 1-tetradecanoyl-sn-glycerol 3-phosphate + Myristoyl-ACP (n-C14:0ACP) => acyl carrier protein + 1,2-ditetradecanoyl-sn-glycerol 3-phosphate | cytosol | 2.3.1.51 | g.23549.CDS.1161 | -
LPLIPAL1A140: Lysophospholipase L1 (2-acylglycerophosphotidate, n-C14:0) | 1-tetradecanoyl-sn-glycerol 3-phosphate + H2O => Glycerol 3-phosphate + H+ + tetradecanoate (n-C14:0) | cytosol | 3.1.1.5 | g.23549.CDS.2219 | -
G3PAT141: glycerol-3-phosphate acyltransferase (C14:1) | Glycerol 3-phosphate + cis-tetradec-7-enoyl-[acyl-carrier protein] (n-C14:1) => 1-tetradec-7-enoyl-sn-glycerol 3-phosphate + acyl carrier protein | cytosol | 2.3.1.15 | g.23549.CDS.1031 and (g.23549.CDS.338 or g.23549.CDS.632) | -
AGPAT141: 1-tetradec-7-enoyl-sn-glycerol 3-phosphate O-acyltransferase (n-C14:1) | 1-tetradec-7-enoyl-sn-glycerol 3-phosphate + cis-tetradec-7-enoyl-[acyl-carrier protein] (n-C14:1) => acyl carrier protein + 1,2-ditetradec-7-enoyl-sn-glycerol 3-phosphate | cytosol | 2.3.1.51 | g.23549.CDS.1161 | -
DASYN141: CDP-diacylglycerol synthetase (n-C14:1) | CTP + H+ + 1,2-ditetradec-7-enoyl-sn-glycerol 3-phosphate => CDP-1,2-ditetradec-7-enoylglycerol + Diphosphate | cytosol | 2.7.7.41 | g.23549.CDS.639 | -
PGSA141: Phosphatidylglycerol synthase (n-C14:1) | CDP-1,2-ditetradec-7-enoylglycerol + Glycerol 3-phosphate => CMP + H+ + Phosphatidylglycerophosphate (ditetradec-7-enoyl, n-C14:1) | cytosol | 2.7.8.5 | g.23549.CDS.166 | -
PSSA141: Phosphatidylserine syntase (n-C14:1) | CDP-1,2-ditetradec-7-enoylglycerol + L-serine => CMP + H+ + phosphatidylserine (ditetradec-7-enoyl, n-C14:1) | cytosol | 2.7.8.8 | g.23549.CDS.3921 | -
PSD141: Phosphatidylserine decarboxylase (n-C14:1) | H+ + phosphatidylserine (ditetradec-7-enoyl, n-C14:1) => CO2 + phosphatidylethanolamine (ditetradec-7-enoyl, n-C14:1) | cytosol | 4.1.1.65 | g.23549.CDS.4216 | -
LPLIPAL1A141: Lysophospholipase L1 (2-acylglycerophosphotidate, n-C14:1) | 1-tetradec-7-enoyl-sn-glycerol 3-phosphate + H2O => Glycerol 3-phosphate + H+ + tetradecenoate (n-C14:1) | cytosol | 3.1.1.5 | g.23549.CDS.2219 | -
G3PAT160: glycerol-3-phosphate acyltransferase (C16:0) | Glycerol 3-phosphate + Palmitoyl-ACP (n-C16:0ACP) => 1-hexadecanoyl-sn-glycerol 3-phosphate + acyl carrier protein | cytosol | 2.3.1.15 | g.23549.CDS.1031 and (g.23549.CDS.338 or g.23549.CDS.632) | -
ACOAAGPAT160: palmitoyl-1-acylglycerol-3-phosphate O-acyltransferase | 1-hexadecanoyl-sn-glycerol 3-phosphate + Palmitoyl-CoA (n-C16:0CoA) => CoA + 1,2-dihexadecanoyl-sn-glycerol 3-phosphate | cytosol | 2.3.1.51 | g.23549.CDS.1161 | -
DASYN160: CDP-diacylglycerol synthetase (n-C16:0) | CTP + H+ + 1,2-dihexadecanoyl-sn-glycerol 3-phosphate => CDP-1,2-dihexadecanoylglycerol + Diphosphate | cytosol | 2.7.7.41 | g.23549.CDS.639 | -
PGSA160: Phosphatidylglycerol synthase (n-C16:0) | CDP-1,2-dihexadecanoylglycerol + Glycerol 3-phosphate => CMP + H+ + Phosphatidylglycerophosphate (dihexadecanoyl, n-C16:0) | cytosol | 2.7.8.5 | g.23549.CDS.166 | -
PSSA160: Phosphatidylserine syntase (n-C16:0) | CDP-1,2-dihexadecanoylglycerol + L-serine => CMP + H+ + phosphatidylserine (dihexadecanoyl, n-C16:0) | cytosol | 2.7.8.8 | g.23549.CDS.3921 | -
PSD160: Phosphatidylserine decarboxylase (n-C16:0) | H+ + phosphatidylserine (dihexadecanoyl, n-C16:0) => CO2 + phosphatidylethanolamine (dihexadecanoyl, n-C16:0) | cytosol | 4.1.1.65 | g.23549.CDS.4216 | -
AGPAT160: 1-hexadecanoyl-sn-glycerol 3-phosphate O-acyltransferase (n-C16:0) | 1-hexadecanoyl-sn-glycerol 3-phosphate + Palmitoyl-ACP (n-C16:0ACP) => acyl carrier protein + 1,2-dihexadecanoyl-sn-glycerol 3-phosphate | cytosol | 2.3.1.51 | g.23549.CDS.1161 | -
LPLIPAL1A160: Lysophospholipase L1 (2-acylglycerophosphotidate, n-C16:0) | 1-hexadecanoyl-sn-glycerol 3-phosphate + H2O => Glycerol 3-phosphate + H+ + Hexadecanoate (n-C16:0) | cytosol | 3.1.1.5 | g.23549.CDS.2219 | -
G3PAT161: glycerol-3-phosphate acyltransferase (C16:1) | Glycerol 3-phosphate + cis-hexadec-9-enoyl-[acyl-carrier protein] (n-C16:1) => 1-hexadec-9-enoyl-sn-glycerol 3-phosphate + acyl carrier protein | cytosol | 2.3.1.15 | (g.23549.CDS.338 or g.23549.CDS.632) and g.23549.CDS.1031 | -
AGPAT161: 1-hexadec-7-enoyl-sn-glycerol 3-phosphate O-acyltransferase (n-C16:1) | 1-hexadec-9-enoyl-sn-glycerol 3-phosphate + cis-hexadec-9-enoyl-[acyl-carrier protein] (n-C16:1) => acyl carrier protein + 1,2-dihexadec-9-enoyl-sn-glycerol 3-phosphate | cytosol | 2.3.1.51 | g.23549.CDS.1161 | -
DASYN161: CDP-diacylglycerol synthetase (n-C16:1) | CTP + H+ + 1,2-dihexadec-9-enoyl-sn-glycerol 3-phosphate => CDP-1,2-dihexadec-9-enoylglycerol + Diphosphate | cytosol | 2.7.7.41 | g.23549.CDS.639 | -
PGSA161: Phosphatidylglycerol synthase (n-C16:1) | CDP-1,2-dihexadec-9-enoylglycerol + Glycerol 3-phosphate => CMP + H+ + Phosphatidylglycerophosphate (dihexadec-9-enoyl, n-C16:1) | cytosol | 2.7.8.5 | g.23549.CDS.166 | -
PSSA161: Phosphatidylserine syntase (n-C16:1) | CDP-1,2-dihexadec-9-enoylglycerol + L-serine => CMP + H+ + phosphatidylserine (dihexadec-9-enoyl, n-C16:1) | cytosol | 2.7.8.8 | g.23549.CDS.3921 | -
PSD161: Phosphatidylserine decarboxylase (n-C16:1) | H+ + phosphatidylserine (dihexadec-9-enoyl, n-C16:1) => CO2 + phosphatidylethanolamine (dihexadec-9enoyl, n-C16:1) | cytosol | 4.1.1.65 | g.23549.CDS.4216 | -
LPLIPAL1A161: Lysophospholipase L1 (2-acylglycerophosphotidate, n-C16:1) | 1-hexadec-9-enoyl-sn-glycerol 3-phosphate + H2O => Glycerol 3-phosphate + H+ + Hexadecenoate (n-C16:1) | cytosol | 3.1.1.5 | g.23549.CDS.2219 | -
G3PAT180: glycerol-3-phosphate acyltransferase (C18:0) | Glycerol 3-phosphate + Octadecanoyl-ACP (n-C18:0ACP) => 1-octadecanoyl-sn-glycerol 3-phosphate + acyl carrier protein | cytosol | 2.3.1.15 | g.23549.CDS.1031 and (g.23549.CDS.632 or g.23549.CDS.338) | -
AGPAT180: 1-octadecanoyl-sn-glycerol 3-phosphate O-acyltransferase (n-C18:0) | 1-octadecanoyl-sn-glycerol 3-phosphate + Octadecanoyl-ACP (n-C18:0ACP) => acyl carrier protein + 1,2-dioctadecanoyl-sn-glycerol 3-phosphate | cytosol | 2.3.1.51 | g.23549.CDS.1161 | -
PAPA180: Phosphatidate phosphatase (n-C18:0) | H2O + 1,2-dioctadecanoyl-sn-glycerol 3-phosphate => 1,2-Diacyl-sn-glycerol (dioctadecanoyl, n-C18:0) + phosphate | cytosol | 3.1.3.4 | - | -
DAGK180: diacylglycerol kinase (n-C18:0) | 1,2-Diacyl-sn-glycerol (dioctadecanoyl, n-C18:0) + ATP => ADP + H+ + 1,2-dioctadecanoyl-sn-glycerol 3-phosphate | cytosol | 2.7.1.107 | g.23549.CDS.3513 | -
LPLIPAL1A180: Lysophospholipase L1 (2-acylglycerophosphotidate, n-C18:0) | 1-octadecanoyl-sn-glycerol 3-phosphate + H2O => Glycerol 3-phosphate + H+ + octadecanoate (n-C18:0) | cytosol | 3.1.1.5 | g.23549.CDS.2219 | -
G3PAT181: glycerol-3-phosphate acyltransferase (C18:1) | Glycerol 3-phosphate + cis-octadec-11-enoyl-[acyl-carrier protein] (n-C18:1) => 1-octadec-11-enoyl-sn-glycerol 3-phosphate + acyl carrier protein | cytosol | 2.3.1.15 | g.23549.CDS.1031 and (g.23549.CDS.338 or g.23549.CDS.632) | -
AGPAT181: 1-octadec-7-enoyl-sn-glycerol 3-phosphate O-acyltransferase (n-C18:1) | 1-octadec-11-enoyl-sn-glycerol 3-phosphate + cis-octadec-11-enoyl-[acyl-carrier protein] (n-C18:1) => acyl carrier protein + 1,2-dioctadec-11-enoyl-sn-glycerol 3-phosphate | cytosol | 2.3.1.51 | g.23549.CDS.1161 | -
DASYN181: CDP-diacylglycerol synthetase (n-C18:1) | CTP + H+ + 1,2-dioctadec-11-enoyl-sn-glycerol 3-phosphate => CDP-1,2-dioctadec-11-enoylglycerol + Diphosphate | cytosol | 2.7.7.41 | g.23549.CDS.639 | -
PGSA181: Phosphatidylglycerol synthase (n-C18:1) | CDP-1,2-dioctadec-11-enoylglycerol + Glycerol 3-phosphate => CMP + H+ + Phosphatidylglycerophosphate (dioctadec-11-enoyl, n-C18:1) | cytosol | 2.7.8.5 | g.23549.CDS.166 | -
PSSA181: Phosphatidylserine syntase (n-C18:1) | CDP-1,2-dioctadec-11-enoylglycerol + L-serine => CMP + H+ + phosphatidylserine (dioctadec-11-enoyl, n-C18:1) | cytosol | 2.7.8.8 | g.23549.CDS.3921 | -
PSD181: Phosphatidylserine decarboxylase (n-C18:1) | H+ + phosphatidylserine (dioctadec-11-enoyl, n-C18:1) => CO2 + phosphatidylethanolamine (dioctadec-11-enoyl, n-C18:1) | cytosol | 4.1.1.65 | g.23549.CDS.4216 | -
LPLIPAL1A181: Lysophospholipase L1 (2-acylglycerophosphotidate, n-C18:1) | 1-octadec-11-enoyl-sn-glycerol 3-phosphate + H2O => Glycerol 3-phosphate + H+ + octadecenoate (n-C18:1) | cytosol | 3.1.1.5 | g.23549.CDS.2219 | -
G3PATAI15: anteisopentadecanoyl-glycerol-3-phosphate O-acyltransferase | fa4coa,Anteiso-C15:0 CoA Anteisopentadecanoyl-CoA + Glycerol 3-phosphate + H+ => 1-anteisopentadecanoyl-sn-glycerol 3-phosphate (12-methyl-tetradecanoyl, anteiso-C15) + CoA | cytosol | 2.3.1.15 | (g.23549.CDS.338 or g.23549.CDS.632) and g.23549.CDS.1031 | -
ACOAAGPATAI15: anteisopentadecanoyl-1-acylglycerol-3-phosphate O-acyltransferase | 1-anteisopentadecanoyl-sn-glycerol 3-phosphate (12-methyl-tetradecanoyl, anteiso-C15) + fa4coa,Anteiso-C15:0 CoA Anteisopentadecanoyl-CoA => CoA + H+ + 1,2-dianteisopentadecanoyl-sn-glycerol 3-phosphate (12-methyl-tetradecanoyl, anteiso-C15) | cytosol | 2.3.1.51 | g.23549.CDS.1161 | -
DASYNAI15: anteisopentadecanoyl-phosphatidate cytidylyltransferase | CTP + H+ + 1,2-dianteisopentadecanoyl-sn-glycerol 3-phosphate (12-methyl-tetradecanoyl, anteiso-C15) => CDP-1,2-dianteisopentadecanoylglycerol (12-methyl-tetradecanoyl, anteiso-C15) + Diphosphate | cytosol | 2.7.7.41 | g.23549.CDS.639 | -
PGSAAI15: anteisopentadecanoyl-CDPdiacylglycerolsn-glycerol-3-phosphate 3-phosphatidyltransferase | CDP-1,2-dianteisopentadecanoylglycerol (12-methyl-tetradecanoyl, anteiso-C15) + Glycerol 3-phosphate => CMP + H+ + Phosphatidylglycerophosphate (12-methyl-tetradecanoyl, anteiso-C15) | cytosol | 2.7.8.5 | g.23549.CDS.166 | -
PSSAAI15: anteisopentadecanoyl-CDPdiacylglycerol-serine O-phosphatidyltransferase | CDP-1,2-dianteisopentadecanoylglycerol (12-methyl-tetradecanoyl, anteiso-C15) + L-serine => CMP + H+ + Phosphatidylserine (12-methyl-tetradecanoyl, anteiso-C15) | cytosol | 2.7.8.8 | g.23549.CDS.3921 | -
PSDAI15: anteisopentadecanoyl-phosphatidylserine decarboxylase | H+ + Phosphatidylserine (12-methyl-tetradecanoyl, anteiso-C15) => CO2 + Phosphatidylethanolamine (12-methyl-tetradecanoyl, anteiso-C15) | cytosol | 4.1.1.65 | g.23549.CDS.4216 | -
G3PATAI17: anteisoheptadecanoyl-glycerol-3-phosphate O-acyltransferase | fa12coa,Anteiso-C17:0 CoA Anteisoheptadecanoyl-CoA + Glycerol 3-phosphate => 1-anteisoheptadecanoyl-sn-glycerol 3-phosphate (14-methyl-hexadecanoyl, anteiso-C17) + CoA | cytosol | 2.3.1.15 | g.23549.CDS.1031 and (g.23549.CDS.632 or g.23549.CDS.338) | -
ACOAAGPATAI17: anteisoheptadecanoyl-1-acylglycerol-3-phosphate O-acyltransferase | 1-anteisoheptadecanoyl-sn-glycerol 3-phosphate (14-methyl-hexadecanoyl, anteiso-C17) + fa12coa,Anteiso-C17:0 CoA Anteisoheptadecanoyl-CoA => CoA + 1,2-dianteisoheptadecanoyl-sn-glycerol 3-phosphate (14-methyl-hexadecanoyl, anteiso-C17) | cytosol | 2.3.1.51 | g.23549.CDS.1161 | -
DASYNAI17: anteisoheptadecanoyl-phosphatidate cytidylyltransferase | CTP + H+ + 1,2-dianteisoheptadecanoyl-sn-glycerol 3-phosphate (14-methyl-hexadecanoyl, anteiso-C17) => CDP-1,2-dianteisoheptadecanoylglycerol (14-methyl-hexadecanoyl, anteiso-C17) + Diphosphate | cytosol | 2.7.7.41 | g.23549.CDS.639 | -
PGSAAI17: anteisoheptadecanoyl-CDPdiacylglycerolsn-glycerol-3-phosphate 3-phosphatidyltransferase | CDP-1,2-dianteisoheptadecanoylglycerol (14-methyl-hexadecanoyl, anteiso-C17) + Glycerol 3-phosphate => CMP + H+ + Phosphatidylglycerophosphate (14-methyl-hexadecanoyl, anteiso-C17) | cytosol | 2.7.8.5 | g.23549.CDS.166 | -
PGPPAI17: anteisoheptadecanoyl-Phosphatidylglycerophosphate phosphohydrolase | H2O + Phosphatidylglycerophosphate (14-methyl-hexadecanoyl, anteiso-C17) => Phosphatidylglycerol (14-methyl-hexadecanoyl, anteiso-C17) + phosphate | cytosol | 3.1.3.27 | - | -
PSSAAI17: anteisoheptadecanoyl-CDPdiacylglycerol-serine O-phosphatidyltransferase | CDP-1,2-dianteisoheptadecanoylglycerol (14-methyl-hexadecanoyl, anteiso-C17) + L-serine => CMP + H+ + Phosphatidylserine (14-methyl-hexadecanoyl, anteiso-C17) | cytosol | 2.7.8.8 | g.23549.CDS.3921 | -
PSDAI17: anteisoheptadecanoyl-phosphatidylserine decarboxylase | H+ + Phosphatidylserine (14-methyl-hexadecanoyl, anteiso-C17) => CO2 + Phosphatidylethanolamine (14-methyl-hexadecanoyl, anteiso-C17) | cytosol | 4.1.1.65 | g.23549.CDS.4216 | -
PAAI17P: anteisoheptadecanoyl-phosphatidic acid phosphatase | H2O + 1,2-dianteisoheptadecanoyl-sn-glycerol 3-phosphate (14-methyl-hexadecanoyl, anteiso-C17) => 1,2-Dianteisoheptadecanoyl-sn-glycerol + phosphate | cytosol | 3.1.3.4 | - | -